Pathway: Glycerophospholipid metabolism - Spirochaeta africana
KEGG pathway sfc00564
Organism: Spirochaeta africana (Prokaryotes > Bacteria > Spirochaetota > Spirochaeta)
Derived from the reference map by orthology, which does not show that the pathway is active here.
Class: Metabolism > Lipid metabolism

[Reactions]
Phosphatidate => CDP-diacylglycerol. CTP + Phosphatidate <=> Diphosphate + CDP-diacylglycerol (R01799, EC 2.7.7.41). Catalysed by phosphatidate cytidylyltransferase: Spiaf_1990.
sn-Glycero-3-phosphocholine => sn-Glycerol 3-phosphate + Choline. sn-Glycero-3-phosphocholine + H2O <=> Choline + sn-Glycerol 3-phosphate (R01030, EC 3.1.4.46). Catalysed by glycerophosphoryl diester phosphodiesterase: Spiaf_2740, Spiaf_2511, Spiaf_2690.
sn-Glycerol 3-phosphate <=> Glycerone phosphate. sn-Glycerol 3-phosphate + NAD+ <=> Glycerone phosphate + NADH + H+ (R00842, EC 1.1.1.94). Catalysed by glycerol-3-phosphate dehydrogenase (NAD(P)+): Spiaf_0333.
1-Acyl-sn-glycerol 3-phosphate => Phosphatidate. Phosphatidate + CoA <=> 1-Acyl-sn-glycerol 3-phosphate + Acyl-CoA (R02241, EC 2.3.1.51). Catalysed by 1-acyl-sn-glycerol-3-phosphate acyltransferase: Spiaf_2505, Spiaf_1047.
sn-Glycerol 3-phosphate <=> Glycerone phosphate. sn-Glycerol 3-phosphate + NADP+ <=> Glycerone phosphate + NADPH + H+ (R00844, EC 1.1.1.94). Catalysed by glycerol-3-phosphate dehydrogenase (NAD(P)+): Spiaf_0333.
sn-Glycerol 3-phosphate <=> Glycerone phosphate. sn-Glycerol 3-phosphate + FAD <=> Glycerone phosphate + FADH2 (R00848, EC 1.1.5.3). Catalysed by glycerol-3-phosphate dehydrogenase: Spiaf_0324, Spiaf_1065.
sn-Glycero-3-phosphoethanolamine => Ethanolamine + sn-Glycerol 3-phosphate. sn-Glycero-3-phosphoethanolamine + H2O <=> Ethanolamine + sn-Glycerol 3-phosphate (R01470, EC 3.1.4.46). Catalysed by glycerophosphoryl diester phosphodiesterase: Spiaf_2740, Spiaf_2511, Spiaf_2690.
CDP-diacylglycerol => Phosphatidylglycerophosphate. CDP-diacylglycerol + sn-Glycerol 3-phosphate <=> CMP + Phosphatidylglycerophosphate (R01801, EC 2.7.8.5). Catalysed by CDP-diacylglycerol---glycerol-3-phosphate 3-phosphatidyltransferase: Spiaf_2598.
CDP-diacylglycerol + Phosphatidylglycerol => Cardiolipin. Phosphatidylglycerol + CDP-diacylglycerol <=> Cardiolipin + CMP (R02030, EC 2.7.8.41). Catalysed by cardiolipin synthase (CMP-forming): Spiaf_2260.
Phosphatidylglycerol => Cardiolipin. 2 Phosphatidylglycerol <=> Cardiolipin + Glycerol (R07390, EC 2.7.8.-). Catalysed by cardiolipin synthase A/B: Spiaf_1296.
Phosphatidylglycerol => Cardiolipin. Phosphatidylglycerol + Phosphatidylethanolamine <=> Cardiolipin + Ethanolamine (R11062, EC 2.7.8.-). Catalysed by cardiolipin synthase C: Spiaf_1459, Spiaf_2513.
